Complex: Predicted complex MSH5-TMEM41A
Organism: Homo sapiens
Complex Portal accession: CPX-10894

Components:
1. MSH5 (MutS protein homolog 5, UniProt O43196)
2. TMEM41A (Transmembrane protein 41A, UniProt Q96HV5)

hu.MAP: huMAP3_06156.1
Evidence: machine learning method evidence used in automatic assertion (ECO:0008004)